One subsystem of AGORA2 Fusobacterium massiliense DSM 103085, a genome-scale metabolic model of Fusobacterium massiliense DSM 103085, version 2.01: 25 reactions and 18 genes.

reaction | equation | compartment | EC | gene rule | PMID
Aldehyde Dehydrogenase (Acetaldehyde, NADP) | Acetaldehyde + H2O + NADP+ → Acetate + 2 H+ + NADPH | cytosol | 1.2.1.-, 1.2.1.4, 1.2.1.5 | BQ2505_RS02460 | -
Acetyl Coenzyme A Synthetase | Acetate + ATP + CoA → Acetyl-CoA + AMP + Diphosphate | cytosol | 6.2.1.1 | - | -
Enolase | D-Glycerate 2-phosphate ⇌ H2O + Phosphoenolpyruvate | cytosol | 4.2.1.11 | BQ2505_RS00025 | -
Pyruvate Kinase | ADP + H+ + Phosphoenolpyruvate → ATP + Pyruvate | cytosol | 2.7.1.40 | BQ2505_RS00030 | -
Pyruvate,phosphate dikinase. | ATP + phosphate + Pyruvate → AMP + H+ + Phosphoenolpyruvate + Diphosphate | cytosol | 2.7.9.1 | BQ2505_RS06715 | -
GTP:Pyruvate O2-Phosphotransferase | GDP + H+ + Phosphoenolpyruvate → GTP + Pyruvate | cytosol | 2.7.1.40 | BQ2505_RS00030 | -
CTP:Pyruvate O2-Phosphotransferase | CDP + H+ + Phosphoenolpyruvate → CTP + Pyruvate | cytosol | 2.7.1.40 | BQ2505_RS00030 | -
UTP:Pyruvate O2-Phosphotransferase | H+ + Phosphoenolpyruvate + UDP → Pyruvate + UTP | cytosol | 2.7.1.40 | BQ2505_RS00030 | -
DATP:Pyruvate O2-Phosphotransferase | dADP + H+ + Phosphoenolpyruvate → dATP + Pyruvate | cytosol | 2.7.1.40 | BQ2505_RS00030 | -
DATP:Pyruvate O2-Phosphotransferase | dGDP + H+ + Phosphoenolpyruvate → dGTP + Pyruvate | cytosol | 2.7.1.40 | BQ2505_RS00030 | -
fructose-1-phosphate kinase | ATP + D-Fructose 1-phosphate → ADP + D-Fructose 1,6-bisphosphate + H+ | cytosol | 2.7.1.56 | BQ2505_RS01900 | -
Fructose-Bisphosphate Aldolase | D-Fructose 1,6-bisphosphate ⇌ Dihydroxyacetone phosphate + Glyceraldehyde 3-phosphate | cytosol | 4.1.2.13 | BQ2505_RS00265 | -
Triose-Phosphate Isomerase | Dihydroxyacetone phosphate ⇌ Glyceraldehyde 3-phosphate | cytosol | 5.3.1.1 | BQ2505_RS01325 | -
Glyceraldehyde-3-Phosphate Dehydrogenase | Glyceraldehyde 3-phosphate + NAD+ + phosphate ⇌ 3-Phospho-D-glyceroyl phosphate + H+ + NADH | cytosol | 1.2.1.12, 1.2.1.59 | BQ2505_RS01630 | -
Phosphoglycerate Kinase | 3-Phospho-D-glycerate + ATP ⇌ 3-Phospho-D-glyceroyl phosphate + ADP | cytosol | 2.7.2.3 | BQ2505_RS01625 | -
Fructose-Bisphosphatase | D-Fructose 1,6-bisphosphate + H2O → D-Fructose 6-phosphate + phosphate | cytosol | 3.1.3.11 | BQ2505_RS05465 or BQ2505_RS06720 | -
beta-D-Glucose 6-phosphate ketol-isomerase | beta-D-glucose 6-phosphate ⇌ D-Fructose 6-phosphate | cytosol | 5.3.1.9 | BQ2505_RS01185 | -
Phosphofructokinase | ATP + D-Fructose 6-phosphate → ADP + D-Fructose 1,6-bisphosphate + H+ | cytosol | 2.7.1.11 | BQ2505_RS02040 | -
Glucose-6-Phosphate Isomerase | D-Glucose 6-phosphate ⇌ D-Fructose 6-phosphate | cytosol | 5.3.1.9 | BQ2505_RS01185 | -
glucose-1-phosphate adenylyltransferase | ATP + D-Glucose 1-phosphate + H+ → ADP alpha-D-glucoside(2-) + Diphosphate | cytosol | 2.7.7.27 | BQ2505_RS06005 and BQ2505_RS06000 | -
Hexokinase (D-Glucose:ATP) | ATP + D-glucose → ADP + D-Glucose 6-phosphate + H+ | cytosol | 2.7.1.1, 2.7.1.2 | - | -
Phosphoglucomutase | D-Glucose 1-phosphate ⇌ D-Glucose 6-phosphate | cytosol | 5.4.2.2, 5.4.2.5, 5.4.2.8 | BQ2505_RS08285 | -
pyruvate dehydrogenase (dihydrolipoamide dehydrogenase) | dihydrolipoamide + NAD+ → H+ + lipoamide + NADH | cytosol | 1.8.1.4 | BQ2505_RS04670 | -
Phosphofructokinase | ATP + D-Tagatose 6-phosphate → ADP + H+ + D-Tagatose 1,6-biphosphate | cytosol | 2.7.1.11 | BQ2505_RS02040 | -
Phosphoglycerate Mutase | D-Glycerate 2-phosphate ⇌ 3-Phospho-D-glycerate | cytosol | 5.4.2.1, 5.4.2.11, 5.4.2.12 | BQ2505_RS07755 | -

Subsystem: Glycolysis/gluconeogenesis